MLOC_77405 targets (part 2 of 2)
Hordeum vulgare, PlantRegMap

Method: promoter scan with the factor's binding motif, no further support

Genes with the motif in their promoter, continued:
MLOC_55077, MLOC_55078, MLOC_55120, MLOC_55123, MLOC_55129, MLOC_55132, MLOC_55140, MLOC_55150, MLOC_55154, MLOC_55155, MLOC_55157, MLOC_55160, MLOC_55175, MLOC_55208, MLOC_55210, MLOC_55213, MLOC_55242, MLOC_55250, MLOC_55271, MLOC_55318, MLOC_55323, MLOC_55324, MLOC_55326, MLOC_55328, MLOC_55351,
MLOC_55415, MLOC_55416, MLOC_55427, MLOC_55429, MLOC_55435, MLOC_55457, MLOC_55495, MLOC_55516, MLOC_55525, MLOC_55530, MLOC_55555, MLOC_55569, MLOC_55587, MLOC_55590, MLOC_55639, MLOC_55641, MLOC_55660, MLOC_55663, MLOC_55720, MLOC_55791, MLOC_55822, MLOC_55828, MLOC_55839, MLOC_55869, MLOC_55870,
MLOC_55875, MLOC_55886, MLOC_55909, MLOC_55912, MLOC_55914, MLOC_55926, MLOC_55933, MLOC_55942, MLOC_55945, MLOC_55949, MLOC_55964, MLOC_55983, MLOC_55987, MLOC_55999, MLOC_56020, MLOC_5605, MLOC_56062, MLOC_56087, MLOC_56092, MLOC_56112, MLOC_56149, MLOC_56151, MLOC_56164, MLOC_56168, MLOC_56169,
MLOC_56248, MLOC_56258, MLOC_56270, MLOC_56330, MLOC_56339, MLOC_56361, MLOC_56387, MLOC_56396, MLOC_56398, MLOC_56414, MLOC_56419, MLOC_56460, MLOC_56480, MLOC_56497, MLOC_56524, MLOC_56552, MLOC_5657, MLOC_56584, MLOC_56595, MLOC_56597, MLOC_56633, MLOC_56652, MLOC_56670, MLOC_56708, MLOC_56716,
MLOC_56741, MLOC_56742, MLOC_56784, MLOC_56832, MLOC_56862, MLOC_56869, MLOC_56874, MLOC_56903, MLOC_56904, MLOC_56912, MLOC_56924, MLOC_56945, MLOC_56949, MLOC_56953, MLOC_56963, MLOC_56969, MLOC_56999, MLOC_57053, MLOC_57076, MLOC_57085, MLOC_57107, MLOC_57119, MLOC_57135, MLOC_57143, MLOC_57152,
MLOC_57161, MLOC_57166, MLOC_57199, MLOC_57206, MLOC_57218, MLOC_57243, MLOC_5726, MLOC_57261, MLOC_57266, MLOC_57285, MLOC_57328, MLOC_57357, MLOC_57362, MLOC_57388, MLOC_57389, MLOC_57411, MLOC_57414, MLOC_57419, MLOC_5743, MLOC_5746, MLOC_57467, MLOC_57506, MLOC_57531, MLOC_5757, MLOC_57578,
MLOC_57623, MLOC_5763, MLOC_57632, MLOC_57657, MLOC_57679, MLOC_57684, MLOC_57690, MLOC_57705, MLOC_57734, MLOC_57752, MLOC_57772, MLOC_57794, MLOC_57810, MLOC_57812, MLOC_57816, MLOC_57850, MLOC_57868, MLOC_57871, MLOC_57879, MLOC_57909, MLOC_57925, MLOC_57932, MLOC_57966, MLOC_57974, MLOC_58027,
MLOC_5805, MLOC_58086, MLOC_58100, MLOC_58106, MLOC_58108, MLOC_58115, MLOC_5814, MLOC_58140, MLOC_58142, MLOC_5821, MLOC_58262, MLOC_58279, MLOC_58280, MLOC_58291, MLOC_58320, MLOC_58322, MLOC_58328, MLOC_58337, MLOC_58338, MLOC_58359, MLOC_58386, MLOC_58387, MLOC_58425, MLOC_58430, MLOC_5844,
MLOC_58450, MLOC_58478, MLOC_58500, MLOC_58519, MLOC_5853, MLOC_58531, MLOC_5855, MLOC_58556, MLOC_58561, MLOC_58581, MLOC_5859, MLOC_58603, MLOC_58610, MLOC_58616, MLOC_58643, MLOC_58679, MLOC_58681, MLOC_58685, MLOC_5869, MLOC_58719, MLOC_58721, MLOC_58722, MLOC_58736, MLOC_5874, MLOC_58748,
MLOC_58751, MLOC_58769, MLOC_58799, MLOC_58803, MLOC_58816, MLOC_58820, MLOC_5883, MLOC_58834, MLOC_58840, MLOC_58863, MLOC_58889, MLOC_58904, MLOC_5891, MLOC_58921, MLOC_58926, MLOC_58940, MLOC_58950, MLOC_58994, MLOC_59028, MLOC_59030, MLOC_59075, MLOC_59232, MLOC_59233, MLOC_59257, MLOC_5926,
MLOC_59269, MLOC_59277, MLOC_5928, MLOC_59285, MLOC_59291, MLOC_59304, MLOC_59318, MLOC_59321, MLOC_59327, MLOC_59358, MLOC_59363, MLOC_59368, MLOC_59382, MLOC_59393, MLOC_59394, MLOC_59400, MLOC_59427, MLOC_59450, MLOC_59451, MLOC_5946, MLOC_59489, MLOC_59508, MLOC_59542, MLOC_59543, MLOC_59556,
MLOC_59570, MLOC_59582, MLOC_59596, MLOC_59598, MLOC_59608, MLOC_59638, MLOC_59652, MLOC_59658, MLOC_59699, MLOC_59709, MLOC_59726, MLOC_59731, MLOC_59737, MLOC_59746, MLOC_59749, MLOC_59770, MLOC_59790, MLOC_59796, MLOC_59820, MLOC_59849, MLOC_59865, MLOC_59887, MLOC_59893, MLOC_59894, MLOC_59905,
MLOC_5992, MLOC_59923, MLOC_59940, MLOC_59941, MLOC_59943, MLOC_59949, MLOC_59956, MLOC_59969, MLOC_59970, MLOC_59988, MLOC_59989, MLOC_60000, MLOC_60005, MLOC_60037, MLOC_60053, MLOC_60139, MLOC_60173, MLOC_60257, MLOC_60327, MLOC_60332, MLOC_6034, MLOC_60372, MLOC_6039, MLOC_60410, MLOC_60439,
MLOC_60445, MLOC_60446, MLOC_60449, MLOC_60455, MLOC_60499, MLOC_60517, MLOC_60529, MLOC_60639, MLOC_60663, MLOC_60701, MLOC_6074, MLOC_60759, MLOC_60827, MLOC_60842, MLOC_60848, MLOC_60856, MLOC_60881, MLOC_60889, MLOC_60893, MLOC_60898, MLOC_6092, MLOC_60926, MLOC_60945, MLOC_60984, MLOC_60996,
MLOC_61012, MLOC_61019, MLOC_61020, MLOC_61021, MLOC_61037, MLOC_61069, MLOC_61073, MLOC_61131, MLOC_61170, MLOC_61175, MLOC_61197, MLOC_61199, MLOC_61207, MLOC_6121, MLOC_6122, MLOC_61221, MLOC_61224, MLOC_61260, MLOC_61272, MLOC_61284, MLOC_6132, MLOC_61321, MLOC_61343, MLOC_61356, MLOC_61357,
MLOC_61361, MLOC_61417, MLOC_61437, MLOC_61458, MLOC_61463, MLOC_61502, MLOC_6152, MLOC_61526, MLOC_61533, MLOC_6154, MLOC_61547, MLOC_61594, MLOC_61601, MLOC_61652, MLOC_61676, MLOC_61703, MLOC_61708, MLOC_61730, MLOC_61738, MLOC_61753, MLOC_61764, MLOC_61783, MLOC_6179, MLOC_61811, MLOC_61815,
MLOC_61870, MLOC_61904, MLOC_61917, MLOC_61927, MLOC_61941, MLOC_61947, MLOC_61958, MLOC_61974, MLOC_62025, MLOC_62030, MLOC_62051, MLOC_62062, MLOC_62074, MLOC_62097, MLOC_62122, MLOC_62143, MLOC_62165, MLOC_62177, MLOC_62181, MLOC_62211, MLOC_62225, MLOC_62261, MLOC_6227, MLOC_62278, MLOC_62285,
MLOC_62302, MLOC_62335, MLOC_62353, MLOC_62359, MLOC_6237, MLOC_62371, MLOC_62389, MLOC_6242, MLOC_62432, MLOC_62464, MLOC_62482, MLOC_62491, MLOC_62498, MLOC_6250, MLOC_62501, MLOC_62504, MLOC_62506, MLOC_62518, MLOC_62525, MLOC_62535, MLOC_62568, MLOC_62583, MLOC_6260, MLOC_62605, MLOC_62631,
MLOC_62632, MLOC_62638, MLOC_62652, MLOC_62671, MLOC_62710, MLOC_62722, MLOC_62749, MLOC_6278, MLOC_6286, MLOC_62861, MLOC_62866, MLOC_62922, MLOC_62924, MLOC_62925, MLOC_62940, MLOC_62985, MLOC_63026, MLOC_63060, MLOC_63087, MLOC_63090, MLOC_6310, MLOC_6311, MLOC_63123, MLOC_63188, MLOC_63196,
MLOC_63270, MLOC_63301, MLOC_63319, MLOC_63348, MLOC_6337, MLOC_63402, MLOC_6341, MLOC_63439, MLOC_63480, MLOC_63489, MLOC_63491, MLOC_63498, MLOC_63510, MLOC_63514, MLOC_63529, MLOC_63530, MLOC_63534, MLOC_63538, MLOC_63548, MLOC_63595, MLOC_63636, MLOC_63669, MLOC_63672, MLOC_63674, MLOC_63683,
MLOC_63726, MLOC_63742, MLOC_63764, MLOC_63766, MLOC_63799, MLOC_63812, MLOC_63819, MLOC_63866, MLOC_63880, MLOC_63893, MLOC_639, MLOC_63925, MLOC_63926, MLOC_63935, MLOC_63939, MLOC_6398, MLOC_63991, MLOC_64008, MLOC_64014, MLOC_64017, MLOC_64023, MLOC_6403, MLOC_6407, MLOC_64085, MLOC_64087,
MLOC_64091, MLOC_64103, MLOC_64134, MLOC_64146, MLOC_64166, MLOC_6419, MLOC_64191, MLOC_64217, MLOC_64229, MLOC_6428, MLOC_64283, MLOC_64318, MLOC_64335, MLOC_64337, MLOC_64344, MLOC_64369, MLOC_64370, MLOC_64377, MLOC_64385, MLOC_64400, MLOC_64435, MLOC_64460, MLOC_64461, MLOC_64481, MLOC_64484,
MLOC_64498, MLOC_64502, MLOC_64514, MLOC_64516, MLOC_64574, MLOC_64576, MLOC_64613, MLOC_64614, MLOC_64625, MLOC_64627, MLOC_64636, MLOC_64646, MLOC_64650, MLOC_64654, MLOC_64699, MLOC_64716, MLOC_64731, MLOC_64744, MLOC_6476, MLOC_64761, MLOC_64769, MLOC_64815, MLOC_64819, MLOC_64821, MLOC_64838,
MLOC_64841, MLOC_64842, MLOC_64857, MLOC_64860, MLOC_64878, MLOC_64902, MLOC_64936, MLOC_64943, MLOC_64971, MLOC_65000, MLOC_65007, MLOC_65017, MLOC_65020, MLOC_65033, MLOC_65048, MLOC_65073, MLOC_65080, MLOC_65090, MLOC_65121, MLOC_65152, MLOC_65156, MLOC_65174, MLOC_65183, MLOC_65195, MLOC_6521,
MLOC_65219, MLOC_65228, MLOC_65251, MLOC_65272, MLOC_65279, MLOC_65292, MLOC_65297, MLOC_65317, MLOC_65318, MLOC_65319, MLOC_6532, MLOC_6533, MLOC_6534, MLOC_65342, MLOC_65356, MLOC_65373, MLOC_65378, MLOC_65394, MLOC_65419, MLOC_65471, MLOC_65509, MLOC_65516, MLOC_65520, MLOC_65575, MLOC_65592,
MLOC_65594, MLOC_65675, MLOC_65683, MLOC_65684, MLOC_65693, MLOC_65695, MLOC_65696, MLOC_65709, MLOC_65713, MLOC_65718, MLOC_65725, MLOC_65731, MLOC_65771, MLOC_65772, MLOC_65833, MLOC_65844, MLOC_6586, MLOC_65865, MLOC_65881, MLOC_65889, MLOC_65928, MLOC_65935, MLOC_65947, MLOC_65975, MLOC_66000,
MLOC_66049, MLOC_66069, MLOC_66071, MLOC_66115, MLOC_66121, MLOC_66137, MLOC_66147, MLOC_66152, MLOC_66189, MLOC_66223, MLOC_66250, MLOC_66254, MLOC_66323, MLOC_66325, MLOC_66327, MLOC_66385, MLOC_66391, MLOC_66404, MLOC_66427, MLOC_66430, MLOC_66440, MLOC_66476, MLOC_66482, MLOC_6651, MLOC_66518,
MLOC_66528, MLOC_66578, MLOC_66621, MLOC_66623, MLOC_66627, MLOC_66642, MLOC_66662, MLOC_66709, MLOC_66723, MLOC_66729, MLOC_66741, MLOC_66753, MLOC_6677, MLOC_66841, MLOC_66865, MLOC_66883, MLOC_66962, MLOC_67, MLOC_67039, MLOC_6706, MLOC_67060, MLOC_67098, MLOC_67120, MLOC_67137, MLOC_6714,
MLOC_67149, MLOC_67152, MLOC_67169, MLOC_67187, MLOC_67192, MLOC_67229, MLOC_6725, MLOC_67250, MLOC_67262, MLOC_67285, MLOC_67289, MLOC_67316, MLOC_67319, MLOC_67350, MLOC_6736, MLOC_67366, MLOC_67423, MLOC_67444, MLOC_67445, MLOC_67446, MLOC_67467, MLOC_67470, MLOC_67500, MLOC_67507, MLOC_67513,
MLOC_67561, MLOC_67569, MLOC_67573, MLOC_67588, MLOC_67589, MLOC_67596, MLOC_67619, MLOC_6762, MLOC_67627, MLOC_67649, MLOC_67650, MLOC_67651, MLOC_6767, MLOC_67686, MLOC_67715, MLOC_67756, MLOC_67797, MLOC_67799, MLOC_67802, MLOC_67805, MLOC_67845, MLOC_67856, MLOC_67858, MLOC_67890, MLOC_67901,
MLOC_67943, MLOC_67985, MLOC_68051, MLOC_68062, MLOC_68104, MLOC_68118, MLOC_68121, MLOC_68123, MLOC_6813, MLOC_68142, MLOC_68151, MLOC_68162, MLOC_68173, MLOC_68197, MLOC_68234, MLOC_68238, MLOC_68274, MLOC_68278, MLOC_68284, MLOC_68294, MLOC_68299, MLOC_68300, MLOC_68317, MLOC_68319, MLOC_68341,
MLOC_68360, MLOC_68405, MLOC_68415, MLOC_68426, MLOC_6843, MLOC_68437, MLOC_68449, MLOC_68468, MLOC_68489, MLOC_68500, MLOC_68506, MLOC_68517, MLOC_68534, MLOC_68598, MLOC_68623, MLOC_68657, MLOC_68680, MLOC_68697, MLOC_68732, MLOC_68747, MLOC_6875, MLOC_68759, MLOC_68774, MLOC_68836, MLOC_68839,
MLOC_68918, MLOC_68932, MLOC_6897, MLOC_68981, MLOC_68983, MLOC_68987, MLOC_69004, MLOC_6901, MLOC_69016, MLOC_69053, MLOC_69069, MLOC_6913, MLOC_69133, MLOC_69163, MLOC_69175, MLOC_69176, MLOC_69179, MLOC_69219, MLOC_69224, MLOC_69244, MLOC_69248, MLOC_69258, MLOC_6928, MLOC_69295, MLOC_69326,
MLOC_69330, MLOC_69344, MLOC_69362, MLOC_69391, MLOC_69401, MLOC_69427, MLOC_6943, MLOC_69453, MLOC_69460, MLOC_69492, MLOC_69501, MLOC_69555, MLOC_69617, MLOC_69645, MLOC_69653, MLOC_69661, MLOC_69662, MLOC_69663, MLOC_69669, MLOC_69701, MLOC_69748, MLOC_69800, MLOC_69812, MLOC_69831, MLOC_69871,
MLOC_69901, MLOC_69905, MLOC_69909, MLOC_69923, MLOC_69926, MLOC_69940, MLOC_69946, MLOC_69977, MLOC_69992, MLOC_70019, MLOC_70022, MLOC_70041, MLOC_70053, MLOC_70063, MLOC_70089, MLOC_70092, MLOC_70097, MLOC_70101, MLOC_70112, MLOC_7013, MLOC_70132, MLOC_70152, MLOC_70161, MLOC_7019, MLOC_70215,
MLOC_70271, MLOC_70285, MLOC_70289, MLOC_70291, MLOC_7030, MLOC_70308, MLOC_70341, MLOC_70379, MLOC_70392, MLOC_7047, MLOC_7049, MLOC_70506, MLOC_70520, MLOC_7056, MLOC_70572, MLOC_70579, MLOC_7058, MLOC_70612, MLOC_70674, MLOC_70688, MLOC_70691, MLOC_70696, MLOC_70708, MLOC_70713, MLOC_70735,
MLOC_70745, MLOC_70751, MLOC_70761, MLOC_70785, MLOC_70831, MLOC_70839, MLOC_7084, MLOC_70862, MLOC_70900, MLOC_70902, MLOC_70936, MLOC_70940, MLOC_70980, MLOC_71007, MLOC_71008, MLOC_71010, MLOC_7105, MLOC_71053, MLOC_7109, MLOC_7110, MLOC_71105, MLOC_71123, MLOC_71132, MLOC_7115, MLOC_71157,
MLOC_71158, MLOC_71178, MLOC_71195, MLOC_7126, MLOC_71281, MLOC_71329, MLOC_71333, MLOC_71339, MLOC_71353, MLOC_71372, MLOC_71382, MLOC_71386, MLOC_71395, MLOC_71436, MLOC_7148, MLOC_71517, MLOC_71545, MLOC_71556, MLOC_71561, MLOC_71567, MLOC_71613, MLOC_71615, MLOC_71642, MLOC_71650, MLOC_71655,
MLOC_71688, MLOC_71727, MLOC_71762, MLOC_71784, MLOC_71797, MLOC_71799, MLOC_71818, MLOC_71824, MLOC_71836, MLOC_71846, MLOC_71874, MLOC_71897, MLOC_71964, MLOC_71976, MLOC_71977, MLOC_72009, MLOC_72047, MLOC_72062, MLOC_72089, MLOC_72126, MLOC_72127, MLOC_72136, MLOC_7214, MLOC_72162, MLOC_72170,
MLOC_72172, MLOC_72191, MLOC_72200, MLOC_72214, MLOC_72249, MLOC_72278, MLOC_72300, MLOC_72306, MLOC_72332, MLOC_72357, MLOC_72365, MLOC_72417, MLOC_72436, MLOC_72476, MLOC_72499, MLOC_72544, MLOC_7255, MLOC_72552, MLOC_72572, MLOC_72595, MLOC_72601, MLOC_72613, MLOC_72614, MLOC_72623, MLOC_72630,
MLOC_72643, MLOC_72673, MLOC_72689, MLOC_72726, MLOC_72728, MLOC_72735, MLOC_7275, MLOC_72842, MLOC_72870, MLOC_72962, MLOC_72968, MLOC_73010, MLOC_73036, MLOC_73037, MLOC_7306, MLOC_73076, MLOC_73132, MLOC_73145, MLOC_73163, MLOC_73174, MLOC_73188, MLOC_73232, MLOC_73288, MLOC_73298, MLOC_73319,
MLOC_73331, MLOC_73353, MLOC_73356, MLOC_73368, MLOC_73381, MLOC_73402, MLOC_73415, MLOC_73477, MLOC_7348, MLOC_73507, MLOC_7353, MLOC_73530, MLOC_73533, MLOC_73535, MLOC_73542, MLOC_73563, MLOC_73572, MLOC_73619, MLOC_73623, MLOC_73678, MLOC_73715, MLOC_73751, MLOC_73759, MLOC_73768, MLOC_73836,
MLOC_7384, MLOC_73843, MLOC_73859, MLOC_73860, MLOC_73868, MLOC_73876, MLOC_73971, MLOC_7399, MLOC_74006, MLOC_7401, MLOC_74014, MLOC_74018, MLOC_74035, MLOC_74044, MLOC_74064, MLOC_74065, MLOC_74066, MLOC_7408, MLOC_74117, MLOC_74122, MLOC_74127, MLOC_74132, MLOC_74153, MLOC_74167, MLOC_74175,
MLOC_74179, MLOC_74183, MLOC_7420, MLOC_74212, MLOC_7424, MLOC_74244, MLOC_74308, MLOC_74314, MLOC_74318, MLOC_74321, MLOC_74337, MLOC_74341, MLOC_74391, MLOC_74402, MLOC_74413, MLOC_74417, MLOC_74419, MLOC_74427, MLOC_74461, MLOC_74477, MLOC_74482, MLOC_74490, MLOC_74537, MLOC_74565, MLOC_74570,
MLOC_74585, MLOC_74662, MLOC_74674, MLOC_74684, MLOC_74699, MLOC_74711, MLOC_74744, MLOC_74778, MLOC_74785, MLOC_74791, MLOC_74792, MLOC_74801, MLOC_74802, MLOC_74810, MLOC_74840, MLOC_74889, MLOC_74917, MLOC_7493, MLOC_74934, MLOC_74959, MLOC_74970, MLOC_74973, MLOC_74974, MLOC_75001, MLOC_75017,
MLOC_75083, MLOC_75124, MLOC_7514, MLOC_75141, MLOC_75143, MLOC_75176, MLOC_75184, MLOC_7520, MLOC_75200, MLOC_75206, MLOC_75244, MLOC_7525, MLOC_75273, MLOC_7530, MLOC_75316, MLOC_75367, MLOC_75447, MLOC_75475, MLOC_75500, MLOC_75504, MLOC_75510, MLOC_75597, MLOC_75605, MLOC_75620, MLOC_75658,
MLOC_7568, MLOC_75720, MLOC_7576, MLOC_75766, MLOC_75769, MLOC_75792, MLOC_75808, MLOC_75854, MLOC_75857, MLOC_75925, MLOC_75928, MLOC_7601, MLOC_76030, MLOC_76041, MLOC_76047, MLOC_7605, MLOC_7607, MLOC_76080, MLOC_76100, MLOC_76181, MLOC_76250, MLOC_7632, MLOC_76327, MLOC_76338, MLOC_76364,
MLOC_76365, MLOC_76374, MLOC_76378, MLOC_76396, MLOC_76419, MLOC_76431, MLOC_76454, MLOC_76455, MLOC_76462, MLOC_76470, MLOC_76489, MLOC_76490, MLOC_76539, MLOC_76550, MLOC_76561, MLOC_76562, MLOC_76600, MLOC_7661, MLOC_76661, MLOC_76686, MLOC_76695, MLOC_76696, MLOC_76708, MLOC_76729, MLOC_76739,
MLOC_76752, MLOC_76765, MLOC_76778, MLOC_76794, MLOC_76883, MLOC_7690, MLOC_76929, MLOC_7698, MLOC_76983, MLOC_76996, MLOC_77001, MLOC_77003, MLOC_77004, MLOC_77032, MLOC_77036, MLOC_77037, MLOC_77089, MLOC_77090, MLOC_77140, MLOC_77155, MLOC_77203, MLOC_77208, MLOC_77216, MLOC_77253, MLOC_77257,
MLOC_77258, MLOC_77313, MLOC_7736, MLOC_77384, MLOC_7742, MLOC_77428, MLOC_77464, MLOC_77491, MLOC_77499, MLOC_77547, MLOC_77553, MLOC_77591, MLOC_77652, MLOC_77667, MLOC_7767, MLOC_77670, MLOC_77694, MLOC_77700, MLOC_7773, MLOC_77739, MLOC_77746, MLOC_77771, MLOC_77776, MLOC_77777, MLOC_77796,
MLOC_77800, MLOC_77814, MLOC_7785, MLOC_77898, MLOC_77923, MLOC_77955, MLOC_77958, MLOC_77977, MLOC_7799, MLOC_7800, MLOC_78015, MLOC_78036, MLOC_78051, MLOC_78052, MLOC_78113, MLOC_78134, MLOC_78154, MLOC_78180, MLOC_78209, MLOC_78241, MLOC_78273, MLOC_78293, MLOC_78332, MLOC_78390, MLOC_78392,
MLOC_78394, MLOC_7840, MLOC_78406, MLOC_78459, MLOC_78490, MLOC_78504, MLOC_78591, MLOC_78617, MLOC_78645, MLOC_78658, MLOC_78661, MLOC_78745, MLOC_78748, MLOC_78750, MLOC_78769, MLOC_78779, MLOC_78804, MLOC_7882, MLOC_7883, MLOC_78892, MLOC_78953, MLOC_79009, MLOC_79081, MLOC_79101, MLOC_7912,
MLOC_79171, MLOC_79236, MLOC_7930, MLOC_79338, MLOC_79354, MLOC_7936, MLOC_79411, MLOC_79416, MLOC_79421, MLOC_7943, MLOC_79453, MLOC_79574, MLOC_79642, MLOC_79649, MLOC_79666, MLOC_79692, MLOC_7972, MLOC_79741, MLOC_799, MLOC_79921, MLOC_79952, MLOC_79979, MLOC_79992, MLOC_80020, MLOC_80065,
MLOC_80105, MLOC_8012, MLOC_80133, MLOC_80146, MLOC_80159, MLOC_80177, MLOC_80210, MLOC_80365, MLOC_8037, MLOC_80384, MLOC_80395, MLOC_80402, MLOC_80432, MLOC_80455, MLOC_80490, MLOC_80500, MLOC_80559, MLOC_8056, MLOC_80578, MLOC_80599, MLOC_80634, MLOC_80667, MLOC_80679, MLOC_80801, MLOC_8081,
MLOC_80821, MLOC_80832, MLOC_80835, MLOC_80857, MLOC_80871, MLOC_8093, MLOC_80984, MLOC_81021, MLOC_81045, MLOC_81111, MLOC_81120, MLOC_81125, MLOC_8113, MLOC_81154, MLOC_81202, MLOC_81219, MLOC_81339, MLOC_81361, MLOC_81367, MLOC_81371, MLOC_81372, MLOC_81380, MLOC_81444, MLOC_81459, MLOC_81464,
MLOC_8150, MLOC_81525, MLOC_81592, MLOC_81614, MLOC_81644, MLOC_81645, MLOC_81649, MLOC_81693, MLOC_81723, MLOC_81728, MLOC_81801, MLOC_81820, MLOC_81826, MLOC_81833, MLOC_81866, MLOC_81876, MLOC_81956, MLOC_81960, MLOC_81966, MLOC_81974, MLOC_81977, MLOC_81993, MLOC_82002, MLOC_82043, MLOC_82045,
MLOC_8233, MLOC_8256, MLOC_8285, MLOC_8302, MLOC_8340, MLOC_8405, MLOC_841, MLOC_8413, MLOC_8436, MLOC_8485, MLOC_8595, MLOC_8598, MLOC_875, MLOC_885, MLOC_887, MLOC_8892, MLOC_8899, MLOC_9039, MLOC_9085, MLOC_91, MLOC_9122, MLOC_9183, MLOC_9184, MLOC_9200, MLOC_9213,
MLOC_9245, MLOC_9351, MLOC_9477, MLOC_9531, MLOC_9701, MLOC_9727, MLOC_9768, MLOC_9778, MLOC_9787, MLOC_9850, MLOC_9864, MLOC_9892, MLOC_9945, MLOC_9949, MLOC_9958
